Sphingolipid metabolism - Roseomonas fluvialis
KEGG pathway rfl00600
Organism: Roseomonas fluvialis (Prokaryotes > Bacteria > Alphaproteobacteria > Roseomonas)
The steps and any description are KEGG's general ones. This genome's genes are matched to them by orthology.
Only part of this genome's gene assignments is listed here.
Class: Metabolism > Lipid metabolism

[Reactions]
Sphingosine 1-phosphate => Ethanolamine phosphate. Sphingosine 1-phosphate <=> Ethanolamine phosphate + Hexadecenal (R06516, EC 4.1.2.27). Catalysed by sphinganine-1-phosphate aldolase: Rmf_25640.
Sphinganine 1-phosphate => Ethanolamine phosphate. Sphinganine 1-phosphate <=> Ethanolamine phosphate + Hexadecanal (R02464, EC 4.1.2.27). Catalysed by sphinganine-1-phosphate aldolase: Rmf_25640.
Sulfatide => Galactosylceramide. Sulfatide + H2O <=> Galactosylceramide + Sulfate (R04856, EC 3.1.6.1). Catalysed by arylsulfatase: arsA (Rmf_39500).
